Organism: Thermodesulfatator autotrophicus. Proteins placed by automatic annotation (unreviewed entries).

Sub-pathway: UDP from UMP (UMPK route)
Step 1 of 1: UMP kinase (EC 2.7.4.22). Genes: pyrH (TH606_08490, A0A177E5S9)
  UMP + ATP = UDP + ADP [RHEA:24400]

Sub-pathway: CTP from UDP
Step 2 of 2: CTP synthase (glutamine hydrolyzing) (EC 6.3.4.2). Genes: pyrG (TH606_01915, A0A177E979)
  UTP + L-glutamine + ATP + H2O = CTP + L-glutamate + ADP + phosphate + 2 H(+) [RHEA:26426]
  L-glutamine + H2O = L-glutamate + NH4(+) [RHEA:15889]
  UTP + NH4(+) + ATP = CTP + ADP + phosphate + 2 H(+) [RHEA:16597]

Pathway: CTP biosynthesis via de novo pathway (pyrimidine metabolism) in Thermodesulfatator autotrophicus.
